Purine salvage in Muriicola soli MMS17-SY002

Genome GCF_004139715.1 (Bacteroidota); 3 of 5 orthologous groups present.

- DeoD, Purine-nucleoside phosphorylase (COG0813; EC 2.4.2.1): EQY75_RS00850 (WP_129602004.1, 232 aa)
  (1) a purine D-ribonucleoside + phosphate = a purine nucleobase + alpha-D-ribose 1-phosphate. (2) a purine 2'-deoxy-D-ribonucleoside + phosphate = a purine nucleobase + 2-deoxy-alpha-D-ribose 1-phosphate
- XapA, Purine nucleoside phosphorylase (COG0005; EC 2.4.2.1): EQY75_RS11145 (WP_129605863.1, 271 aa)
  (1) a purine D-ribonucleoside + phosphate = a purine nucleobase + alpha-D-ribose 1-phosphate. (2) a purine 2'-deoxy-D-ribonucleoside + phosphate = a purine nucleobase + 2-deoxy-alpha-D-ribose 1-phosphate
- HptA, Hypoxanthine-guanine phosphoribosyltransferase (COG0634; EC 2.4.2.8): EQY75_RS10305 (WP_129605604.1, 373 aa)
  IMP + diphosphate = hypoxanthine + 5-phospho-alpha-D-ribose 1-diphosphate
Not found in this genome: Apt (COG0503), Hpt1 (COG2236)
